Betaine biosynthesis via choline pathway in Microbispora rosea

Class: Amine and polyamine biosynthesis. Proteins placed by automatic annotation (unreviewed entries).

Sub-pathway: betaine aldehyde from choline (cytochrome c reductase route)
Step 1 of 1: choline dehydrogenase (EC 1.1.99.1). Genes: SAMN05421833_132108 (A0A1N7GU99)
  choline + A = betaine aldehyde + AH2 [RHEA:17433]
